Organism: Leptothrix cholodnii SP-6. Proteins placed by automatic annotation (unreviewed entries).

Member: preQ1 synthase (EC 1.7.1.13). Genes: queF (Lcho_2106, B1Y274)
  7-aminomethyl-7-carbaguanine + 2 NADP(+) = 7-cyano-7-carbaguanine + 2 NADPH + 3 H(+) [RHEA:13409]
Member: S-adenosylmethionine:tRNA ribosyltransferase-isomerase (EC 2.4.99.17). Genes: queA (Lcho_1577, B1XWH6)
  7-aminomethyl-7-carbaguanosine(34) in tRNA + S-adenosyl-L-methionine = epoxyqueuosine(34) in tRNA + adenine + L-methionine + 2 H(+) [RHEA:32155]
Member: epoxyqueuosine reductase (EC 1.17.99.6). Genes: queG (Lcho_1131, B1Y406)
  epoxyqueuosine(34) in tRNA + AH2 = queuosine(34) in tRNA + A + H2O [RHEA:32159]

Pathway: tRNA-queuosine biosynthesis (trna modification) in Leptothrix cholodnii SP-6.
